L-proline biosynthesis in Oxalobacter paraformigenes

Class: Amino-acid biosynthesis. Proteins placed by automatic annotation (unreviewed entries).

Sub-pathway: L-glutamate 5-semialdehyde from L-glutamate
Step 1 of 2: glutamate 5-kinase (EC 2.7.2.11). Genes: proB (OFAG_01490, C3X551)
  L-glutamate + ATP = L-glutamyl 5-phosphate + ADP [RHEA:14877]
Step 2 of 2: glutamate-5-semialdehyde dehydrogenase (EC 1.2.1.41). Genes: proA (OFAG_01935, C3X6E6)
  L-glutamate 5-semialdehyde + phosphate + NADP(+) = L-glutamyl 5-phosphate + NADPH + H(+) [RHEA:19541]

Sub-pathway: L-proline from L-glutamate 5-semialdehyde
Step 1 of 1: pyrroline-5-carboxylate reductase (EC 1.5.1.2). Genes: proC (OFAG_00641, C3X2Q2)
  L-proline + NADP(+) = (S)-1-pyrroline-5-carboxylate + NADPH + 2 H(+) [RHEA:14109]
  L-proline + NAD(+) = (S)-1-pyrroline-5-carboxylate + NADH + 2 H(+) [RHEA:14105]
